D-ribose degradation in Donghicola tyrosinivorans

Class: Carbohydrate metabolism. Proteins placed by automatic annotation (unreviewed entries).

Sub-pathway: D-ribose 5-phosphate from beta-D-ribopyranose
Step 2 of 2: ribokinase (EC 2.7.1.15). Genes: rbsK (CLV74_103205, A0A2T0WY43)
  D-ribose + ATP = D-ribose 5-phosphate + ADP + H(+) [RHEA:13697]
